# Taurine and hypotaurine metabolism - Oryza brachyantha (malo sina)
KEGG pathway obr00430
Organism: Oryza brachyantha (malo sina) (Eukaryotes > Plants > Monocots > Grass family)
Projected from a reference pathway through KEGG orthologs, so not all of it need apply to this organism.
Class: Metabolism > Metabolism of other amino acids

## Reactions
  L-Cysteate => Taurine. L-Cysteate <=> Taurine + CO2 (R01682, EC 4.1.1.15). Catalysed by glutamate decarboxylase: 102718810, 102717970, 102699495, 102700613, 102707421.
  Taurine => 5-L-Glutamyl-taurine. (5-L-Glutamyl)-peptide + Taurine <=> Peptide + 5-L-Glutamyl-taurine (R01687, EC 2.3.2.2). Catalysed by gamma-glutamyltranspeptidase / glutathione hydrolase / leukotriene-C4 hydrolase: 102716918, 102717338.
  3-Sulfino-L-alanine => Hypotaurine. 3-Sulfino-L-alanine <=> Hypotaurine + CO2 (R02466, EC 4.1.1.15). Catalysed by glutamate decarboxylase: 102718810, 102717970, 102699495, 102700613, 102707421.
  Hypotaurine => Taurine. Hypotaurine + NADPH + H+ + Oxygen <=> Taurine + NADP+ + H2O (R12959, EC 1.8.1.-). Catalysed by dimethylaniline monooxygenase (N-oxide forming) / hypotaurine monooxygenase: 102705612, 102713268, 102714765, 102722612, 102699898.

## Compounds on the reference map, across all species
Pyruvate; Acetyl-CoA; L-Glutamate; 2-Oxoglutarate; Acetate; L-Alanine; Acetaldehyde; Sulfite; L-Cysteine; Acetyl phosphate; Taurine; L-Cysteate; Hypotaurine; Sulfoacetaldehyde; 3-Sulfino-L-alanine; Cysteamine; Taurocyamine; N-Phosphotaurocyamine; Taurocholate; 2-Hydroxyethanesulfonate; 5-L-Glutamyl-taurine; Aminoacetaldehyde; Sulfoacetate; Sulfoacetyl-CoA

## Related pathways
  Cysteine and methionine metabolism; Cyanoamino acid metabolism; Glutathione metabolism; Pyruvate metabolism; Sulfur metabolism
